Organism: Secale cereale
Source: MapMan bin assignment (PLAZA 5.0)

Genes assigned to this bin (1):
- GWHGASIY034521

MapMan bin: DNA damage response > nucleotide excision repair (NER) > transcription-coupled nucleotide excision repair (TC-NER) > DNA repair factor (UVSSA)
Identifier: 14.6.2.4
Parent bin: DNA damage response > nucleotide excision repair (NER) > transcription-coupled nucleotide excision repair (TC-NER)
